UDP-N-acetyl-alpha-D-glucosamine biosynthesis in Cutibacterium avidum ATCC 25577

Class: Nucleotide-sugar biosynthesis. Proteins placed by automatic annotation (unreviewed entries).

Sub-pathway: UDP-N-acetyl-alpha-D-glucosamine from N-acetyl-alpha-D-glucosamine 1-phosphate
Step 1 of 1: UDP-N-acetylglucosamine diphosphorylase (EC 2.7.7.23); glucosamine-1-phosphate N-acetyltransferase (EC 2.3.1.157). Genes: glmU (HMPREF9153_1543, G4CYD6)
  N-acetyl-alpha-D-glucosamine 1-phosphate + UTP + H(+) = UDP-N-acetyl-alpha-D-glucosamine + diphosphate [RHEA:13509]
  alpha-D-glucosamine 1-phosphate + acetyl-CoA = N-acetyl-alpha-D-glucosamine 1-phosphate + CoA + H(+) [RHEA:13725]
